16bestgem Heterosigma akashiwo: cardiolipin biosynthesis II
Organism: Heterosigma akashiwo
3 reactions and 10 genes.

1. 3-phosphatidyl-1'-glycerol-3'-phosphate synthase (PHOSPHAGLYPSYN-RXN)
   a CDP-diacylglycerol + sn-glycerol 3-phosphate -> CMP + a phosphatidylglycerophosphate + H+  (cytosol)
   Genes: (H_akashiwo_Contig857_2_1) or (H_akashiwo_Contig504_5_1)

2. PGP phosphatase (PGPPHOSPHA-RXN)
   a phosphatidylglycerophosphate + H2O -> a phosphatidylglycerol + phosphate  (cytosol)
   Genes: (H_akashiwo_Contig2523_1_1 and H_akashiwo_Contig2566_3_1) or (H_akashiwo_Contig200_4_1) or (H_akashiwo_Contig897_11_1 and H_akashiwo_Contig1312_1_1) or (H_akashiwo_Contig2965_2_1) or (H_akashiwo_Contig2566_2_1)

3. RXN-8141
   a CDP-diacylglycerol + a phosphatidylglycerol -> a cardiolipin + CMP + H+  (cytosol)
   Genes: H_akashiwo_Contig7_5_1